Organism: Rhodoblastus SSC7, genome GCA_013693735.1 (Alphaproteobacteria); 9 of 14 orthologous groups of one pathway present.

- GlnS, Glutamyl-tRNA synthetase (COG0008; EC 6.1.1.17): HZY79_05725 (QLP96994.1, 308 aa), HZY79_12190 (QLP97978.1, 447 aa), HZY79_13235 (QLP98141.1, 479 aa)
- HemB, Delta-aminolevulinic acid dehydratase (porphobilinogen synthase) (COG0113; EC 4.2.1.24): HZY79_09540 (QLP97582.1, 356 aa)
- HemC, Porphobilinogen deaminase (COG0181; EC 2.5.1.61): HZY79_06000 (QLP97030.1, 309 aa)
- HemD, Uroporphyrinogen-III synthase (COG1587; EC 4.2.1.75): HZY79_05995 (QLP97029.1, 320 aa)
- HemE, Uroporphyrinogen-III decarboxylase (COG0407; EC 4.1.1.37): HZY79_04185 (QLP98696.1, 354 aa)
- HemF, Coproporphyrinogen III oxidase, oxygen-dependent (COG0408; EC 1.3.3.3): HZY79_09240 (QLP97537.1, 303 aa)
- HemN, Coproporphyrinogen III oxidase, SAM-dependent (COG0635; EC 1.3.98.3): HZY79_02485 (QLP96498.1, 408 aa), HZY79_08050 (QLP97356.1, 641 aa)
- HemH, Protoheme ferro-lyase (ferrochelatase) (COG0276; EC 4.99.1.1): HZY79_07555 (QLP98766.1, 349 aa)
- CysG2, Siroheme synthase (precorrin-2 oxidase/ferrochelatase domain) (COG1648; EC 1.3.1.76): HZY79_00720 (QLP96213.1, 254 aa)
Not found in this genome: HemA (COG0373), HemL (COG0001), FldA (COG0716), HemY (COG1232), HemJ (COG1981)

Pathway or system: Heme biosynthesis.
